Glycolysis in Paraoerskovia sediminicola NBRC 108565

Genome GCF_030296575.1 (Actinomycetota); 9 of 18 orthologous groups present.

- Pgi, Glucose-6-phosphate isomerase (COG0166; EC 5.3.1.9): QUE47_RS08335 (WP_286216899.1, 560 aa)
  alpha-D-glucose 6-phosphate = beta-D-fructose 6-phosphate
- RbsK, 6-phosphofructokinase, ribokinase family (COG0524; EC 2.7.1.11): QUE47_RS00840 (WP_286218189.1, 304 aa), QUE47_RS05770 (WP_286218963.1, 310 aa), QUE47_RS06155 (WP_286219030.1, 315 aa), QUE47_RS06900 (WP_286219134.1, 361 aa), QUE47_RS07675 (WP_286219267.1, 324 aa)
  beta-D-fructose 6-phosphate + ATP = beta-D-fructose 1,6-bisphosphate + ADP + H(+)
- Fba, Fructose bisphosphate aldolase, class II (COG0191; EC 4.1.2.13): QUE47_RS04310 (WP_286218710.1, 339 aa)
  beta-D-fructose 1,6-bisphosphate = D-glyceraldehyde 3-phosphate + dihydroxyacetone phosphate
- TpiA, Triosephosphate isomerase (COG0149; EC 5.3.1.1): QUE47_RS13930 (WP_286217777.1, 261 aa)
  D-glyceraldehyde 3-phosphate = dihydroxyacetone phosphate
- GapA, Glyceraldehyde-3-phosphate dehydrogenase (COG0057; EC 1.2.1.12): QUE47_RS13920 (WP_286217774.1, 334 aa)
  D-glyceraldehyde 3-phosphate + phosphate + NAD(+) = (2R)-3-phospho-glyceroyl phosphate + NADH + H(+)
- Pgk, 3-phosphoglycerate kinase (COG0126; EC 2.7.2.3): QUE47_RS13925 (WP_286217776.1, 399 aa)
  (2R)-3-phosphoglycerate + ATP = (2R)-3-phospho-glyceroyl phosphate + ADP
- GpmA, Phosphoglycerate mutase, BPG-dependent (COG0588; EC 5.4.2.11): QUE47_RS09390 (WP_286217074.1, 245 aa)
  (2R)-2-phosphoglycerate = (2R)-3-phosphoglycerate
- Eno, Enolase (COG0148; EC 4.2.1.11): QUE47_RS06065 (WP_286219015.1, 432 aa), QUE47_RS10050 (WP_286217178.1, 426 aa)
  (2R)-2-phosphoglycerate = phosphoenolpyruvate + H2O
- PykF, Pyruvate kinase (COG0469; EC 2.7.1.40): QUE47_RS13760 (WP_286217749.1, 477 aa)
  pyruvate + ATP = phosphoenolpyruvate + ADP + H(+)
Not found in this genome: Glk (COG0837), Hxk (COG5026), OxdD (COG2140), PfkA (COG0205), Pfk2 (COG4809), Fba1 (COG3588), FbaB (COG1830), GpmI (COG0696), ApgM (COG3635)
